EMBL GEMs Pontibacter korlensis X14 1T: Methionine Metabolism
Organism: Pontibacter korlensis X14 1T
20 reactions and 16 genes.
The model file names no subsystems; reactions are grouped by the subsystem or pathway that their identifiers have in BiGG, VMH, KEGG or MetaCyc, so a group may be only a fragment of its pathway.

1. Homoserine O trans acetylase, EC 2.3.1.31
   Acetyl-CoA + L-Homoserine <=> Coenzyme A + O Acetyl L homoserine  (cytosol)
   Genes: WP_046311214.1 or WP_046311216.1

2. O acetylhomoserine  thiol  lyase, EC 2.5.1.49
   Hydrogen sulfide + O Acetyl L homoserine => Acetate + H+ + L-Homocysteine  (cytosol)
   Genes: WP_046310356.1 or WP_046311214.1

3. Adenosylhomocysteinase, EC 3.3.1.1
   S-Adenosyl-L-homocysteine + H2O <=> Adenosine + L-Homocysteine  (cytosol)
   Genes: WP_046314256.1

4. Cystathionine beta synthase, EC 4.2.1.22
   L-Homocysteine + L-Serine => L-Cystathionine + H2O  (cytosol)
   Genes: WP_046308994.1

5. Cystathionine g lyase, EC 4.4.1.1
   L-Cystathionine + H2O => 2-Oxobutanoate + L-Cysteine + Ammonium  (cytosol)
   Genes: WP_046310356.1

6. Metb1, EC 2.5.1.48
   L-Cysteine + O Acetyl L homoserine => Acetate + L-Cystathionine + H+  (cytosol)
   Genes: WP_046310356.1

7. Cystathionine b-lyase, EC 4.4.1.8
   L-Cystathionine + H2O => L-Homocysteine + Ammonium + Pyruvate  (cytosol)
   Genes: WP_046310616.1 or WP_046313008.1

8. Methionine synthase, EC 2.1.1.13
   5-Methyltetrahydrofolate + L-Homocysteine => H+ + L-Methionine + 5,6,7,8-Tetrahydrofolate  (cytosol)
   Genes: WP_046309674.1

9. Methionine adenosyltransferase, EC 2.5.1.6
   ATP + H2O + L-Methionine => S-Adenosyl-L-methionine + Phosphate + Diphosphate  (cytosol)
   Genes: WP_046314248.1

10. Cytosine 5 methyltransferase, EC 2.1.1.37
   S-Adenosyl-L-methionine + Cytosine <=> S-Adenosyl-L-homocysteine + H+ + 5-Methylcytosine  (cytosol)

11. Methionine g lyase, EC 4.4.1.11
   H2O + L-Methionine => 2-Oxobutanoate + Ammonium + Methanethiol  (cytosol)
   Genes: WP_046311265.1

12. Methionine oxidation (spontaneous)
   Hydrogen peroxide + L-Methionine => H2O + L-Methionine Sulfoxide  (cytosol)
   Genes: none (spontaneous)

13. L-methionine-S-oxide reductase, EC 1.8.4.14
   L-Methionine Sulfoxide + Reduced thioredoxin => H2O + L-Methionine + Oxidized thioredoxin  (cytosol)
   Genes: WP_046309439.1 or WP_046310589.1 or (WP_046309701.1 and WP_046309757.1) or (WP_046309757.1 and WP_046310372.1)

14. Methionine oxidation 2 (spontaneous)
   Hydrogen peroxide + L-Methionine => H2O + L-methionine-R-sulfoxide  (cytosol)
   Genes: none (spontaneous)

15. L-methionine-R-sulfoxide reductase, EC 1.8.4.14
   L-methionine-R-sulfoxide + Reduced thioredoxin => H2O + L-Methionine + Oxidized thioredoxin  (cytosol)
   Genes: WP_046309752.1 or WP_046310589.1 or (WP_046309701.1 and WP_046310589.1) or (WP_046310372.1 and WP_046310589.1)

16. METS, EC 2.1.1.13
   5-Methyltetrahydrofolate + L-Homocysteine => L-Methionine + 5,6,7,8-Tetrahydrofolate  (cytosol)
   Genes: WP_046309674.1

17. O-succinylhomoserine lyase (L-cysteine), EC 2.5.1.48
   L-Cysteine + O-Succinyl-L-homoserine => L-Cystathionine + H+ + Succinate  (cytosol)
   Genes: WP_046310356.1 or (WP_046310356.1 and WP_046311265.1)

18. Homoserine O-succinyltransferase, EC 2.3.1.46
   L-Homoserine + Succinyl-CoA => Coenzyme A + O-Succinyl-L-homoserine  (cytosol)

19. O-succinylhomoserine lyase (H2S), EC 2.5.1.48
   Hydrogen sulfide + O-Succinyl-L-homoserine => H+ + L-Homocysteine + Succinate  (cytosol)
   Genes: WP_046310356.1 or WP_046311214.1

20. O succinylhomoserine lyase  elimination   reversible, EC 4.2.99.9
   H2O + O-Succinyl-L-homoserine => 2-Oxobutanoate + H+ + Ammonium + Succinate  (cytosol)
   Genes: WP_046310356.1 or (WP_046310356.1 and WP_046311265.1)